EMBL GEMs Fibrisoma limi BUZ 3: Lipopolysaccharide Biosynthesis / Recycling
Organism: Fibrisoma limi BUZ 3
76 reactions and 29 genes.
The model file names no subsystems; reactions are grouped by the subsystem or pathway that their identifiers have in BiGG, VMH, KEGG or MetaCyc, so a group may be only a fragment of its pathway.

- D-Arabinose 5-phosphate + H2O + Phosphoenolpyruvate → 3-Deoxy-D-manno-octulosonate 8-phosphate + Phosphate in the cytosol. 3-deoxy -D-manno-octulosonic -acid 8-phosphate synthase (EC 2.5.1.55), encoded by WP_009280901.1.
- H2O + 3-Deoxy-D-manno-octulosonate 8-phosphate → 3-Deoxy-D-manno-2-octulosonate + Phosphate in the cytosol. 3-deoxy-manno-octulosonate-8-phosphatase (EC 3.1.3.45), encoded by WP_009280547.1 or WP_009285295.1.
- CTP + 3-Deoxy-D-manno-2-octulosonate → CMP-3-deoxy-D-manno-octulosonate + Diphosphate in the cytosol. 3-deoxy-manno-octulosonate cytidylyltransferase (EC 2.7.7.38), encoded by WP_009280903.1.
- CMP-3-deoxy-D-manno-octulosonate + 2,3,2'3'-Tetrakis(beta-hydroxymyristoyl)-D-glucosaminyl-1,6-beta-D-glucosamine 1,4'-bisphosphate → CMP + H+ + KDO-lipid IV(A) in the cytosol. 3-deoxy-D-manno-octulosonic acid transferase (EC 2.4.99.12), encoded by WP_040005220.1.
- CMP-3-deoxy-D-manno-octulosonate + KDO-lipid IV(A) → CMP + H+ + KDO(2)-lipid IV(A) in the cytosol. 3-deoxy-D-manno-octulosonic acid transferase (EC 2.4.99.13), encoded by WP_040005220.1.
- Dodecanoyl-ACP (n-C12:0ACP) + KDO(2)-lipid IV(A) → Acyl carrier protein + KDO(2)-lipid IV(A) with laurate in the cytosol. Endotoxin Synthesis (lauroyl transferase) (EC 2.3.1.241), encoded by WP_009280570.1.
- (R)-3-Hydroxytetradecanoyl-[acyl-carrier protein] + UDP-N-acetyl-D-glucosamine ⇌ Acyl carrier protein + UDP-3-O-(3-hydroxytetradecanoyl)-N-acetylglucosamine in the cytosol. UDP-N-acetylglucosamine acyltransferase (EC 2.3.1.129), encoded by WP_009284364.1 or (WP_009284364.1 and WP_009284998.1).
- (R)-3-Hydroxytetradecanoyl-[acyl-carrier protein] + UDP-2-N-acetylglucose-2,3-diamine ⇌ Acyl carrier protein + H+ + UDP-3-N-(3-hydroxytetradecanoyl)-2-N-acetylglucosediamine in the cytosol. UDP-2-N-acetylglucose-2,3-diamine acyltransferase, encoded by WP_009284364.1.
- H2O + UDP-3-N-(3-hydroxytetradecanoyl)-2-N-acetylglucosediamine → Acetate + UDP-3-N-(3-hydroxytetradecanoyl)-glucose-2,3-diamine in the cytosol. UDP-3-N-2-N-acetylglucosediamine deacetylase, no gene assigned.
- (R)-3-Hydroxytetradecanoyl-[acyl-carrier protein] + UDP-3-N-(3-hydroxytetradecanoyl)-glucose-2,3-diamine → Acyl carrier protein + H+ + UDP-2,3-bis(3-hydroxytetradecanoyl)glucosediamine in the cytosol. UDP-3-N-(3-hydroxymyristoyl)glucosediamine 2-N-acyltransferase, encoded by WP_009284362.1.
- 2,3-Bis(3-hydroxytetradecanoyl)-beta-D-glucosediamine 1-phosphate + UDP-2,3-bis(3-hydroxytetradecanoyl)glucosediamine → H+ + UDP + Lipid A Disaccharide (glucosediaminyl) in the cytosol. Lipid A disaccaride synthase (glucosediaminyl), encoded by WP_009283750.1.
- ATP + Lipid A Disaccharide (glucosediaminyl) → ADP + H+ + 2,3,2'3'-Tetrakis(beta-hydroxymyristoyl)-D-glucosaminyl-1,6-beta-D-glucosediaminyl 1,4'-bisphosphate in the cytosol. Tetraacyldisaccharide 4'kinase (glucosediaminyl), no gene assigned.
- CMP-3-deoxy-D-manno-octulosonate + 2,3,2'3'-Tetrakis(beta-hydroxymyristoyl)-D-glucosaminyl-1,6-beta-D-glucosediaminyl 1,4'-bisphosphate → CMP + H+ + KDO-lipid IV(A) (glucosediaminyl) in the cytosol. 3-deoxy-D-manno-octulosonic acid transferase (glucosediaminyl), no gene assigned.
- CMP-3-deoxy-D-manno-octulosonate + KDO-lipid IV(A) (glucosediaminyl) → CMP + H+ + KDO(2)-lipid IV(A) (glucosediaminyl) in the cytosol. 3-deoxy-D-manno-octulosonic acid transferase (glucosediaminyl), no gene assigned.
- Dodecanoyl-ACP (n-C12:0ACP) + KDO(2)-lipid IV(A) (glucosediaminyl) → Acyl carrier protein + KDO(2)-lipid IV(A) with laurate (glucosediaminyl) in the cytosol. Endotoxin Synthesis (lauroyl transferase) (glucosediaminyl), encoded by WP_009280570.1.
- Myristoyl-ACP (n-C14:0ACP) + KDO(2)-lipid IV(A) with laurate (glucosediaminyl) → Acyl carrier protein + KDO(2)-lipid (A) (glucosediaminyl) in the cytosol. Endotoxin Synthesis (myristoyl transferase) (glucosediaminyl), no gene assigned.
- ADP-L-glycero-D-manno-heptose + KDO(2)-lipid (A) (glucosediaminyl) → ADP + H+ + Heptosyl-kdo2-lipidA (glucosediaminyl) in the cytosol. Heptosyltransferase I (LPS core synthesis) (glucosediaminyl), encoded by WP_009283618.1.
- ADP-L-glycero-D-manno-heptose + Heptosyl-kdo2-lipidA (glucosediaminyl) → ADP + H+ + Heptosyl-heptosyl-kdo2-lipidA (glucosediaminyl) in the cytosol. Heptosyltransferase II (LPS core synthesis) (glucosediaminyl), encoded by WP_009280309.1.
- UDPglucose + Heptosyl-heptosyl-kdo2-lipidA (glucosediaminyl) → H+ + UDP + Glucosyl-heptosyl-heptosyl-kdo2-lipidA (glucosediamine) in the cytosol. Glucosyltransferase (LPS core synthesis) (glucosediamine) (glucosyl-(1->4Hep1)-heptosyl-(1->3)-heptosyl-(1->5)-kdo2-lipidA), encoded by WP_009281363.1.
- ADP-L-glycero-D-manno-heptose + Glucosyl-heptosyl-heptosyl-kdo2-lipidA (glucosediamine) → ADP + H+ + Heptosyl-glucosyl-heptosyl-heptosyl-kdo2-lipidA (glucosediamine) in the cytosol. Heptosyltransferase (LPS core synthesis) (glucosediamine) (heptosyl-(1->3Hep2)-glucosyl-(1->4Hep1)-heptosyl-(1->3)-heptosyl-(1->5)-kdo2-lipidA), no gene assigned.
- ATP [cytosol] + H2O [cytosol] + Heptosyl-glucosyl-heptosyl-heptosyl-kdo2-lipidA (glucosediamine) [cytosol] → ADP [cytosol] + H+ [cytosol] + Phosphate [cytosol] + Heptosyl-glucosyl-heptosyl-heptosyl-kdo2-lipidA (glucosediamine) [periplasm]. Geobacter metallireucens modelified lipid A transport via ABC system (periplasm), encoded by WP_009284575.1.
- Undecaprenyl phosphate-4-amino-4-deoxy-L-arabinose + Heptosyl-glucosyl-heptosyl-heptosyl-kdo2-lipidA (glucosediamine) → Undecaprenyl phosphate + 4-Amino-4-deoxy-L-arabinose modified core oligosaccharide lipid A (G. metallireducens, variant 2) in the periplasm. 4-amino-4-deoxy-L-arabinotransferase (LPS lipid A modification, periplasmic face of membrane)), encoded by WP_009280869.1.
- ATP [cytosol] + H2O [cytosol] + 4-Amino-4-deoxy-L-arabinose modified core oligosaccharide lipid A (G. metallireducens, variant 2) [periplasm] → ADP [cytosol] + H+ [cytosol] + Phosphate [cytosol] + 4-Amino-4-deoxy-L-arabinose modified core oligosaccharide lipid A (G. metallireducens, variant 2) [extracellular space]. G. metallireducens core lipid A transport via ABC system (periplasm to extracellular), no gene assigned.
- Undecaprenyl phosphate [periplasm] → Undecaprenyl phosphate [cytosol]. Undecaprenyl phosphate transport (cytoplasm to periplasm), no gene assigned.
- H2O + UDP-2,3-bis(3-hydroxytetradecanoyl)glucosediamine → 2 H+ + UMP + 2,3-Bis(3-hydroxytetradecanoyl)-beta-D-glucosediamine 1-phosphate in the cytosol. UDP-N-2,N-3-di-(3-hydroxyacyl)glucosediamine pyrophosphatase, encoded by WP_009280735.1.
- H2O + UDP-3-O-(3-hydroxytetradecanoyl)-N-acetylglucosamine → Acetate + UDP-3-O-(3-hydroxytetradecanoyl)-D-glucosamine in the cytosol. UDP-3-O-acetylglucosamine deacetylase (EC 3.5.1.108), encoded by WP_009284363.1.
- (R)-3-Hydroxytetradecanoyl-[acyl-carrier protein] + UDP-3-O-(3-hydroxytetradecanoyl)-D-glucosamine → Acyl carrier protein + H+ + UDP-2,3-bis(3-hydroxytetradecanoyl)glucosamine in the cytosol. UDP-3-O-(3-hydroxymyristoyl)glucosamine acyltransferase (EC 2.3.1.191), encoded by WP_009284362.1.
- 2,3-Bis(3-hydroxytetradecanoyl)-beta-D-glucosaminyl 1-phosphate + UDP-2,3-bis(3-hydroxytetradecanoyl)glucosamine → H+ + Lipid A Disaccharide + UDP in the cytosol. Lipid A disaccaride synthase (EC 2.4.1.182), encoded by WP_009283750.1.
- ATP + Lipid A Disaccharide → ADP + H+ + 2,3,2'3'-Tetrakis(beta-hydroxymyristoyl)-D-glucosaminyl-1,6-beta-D-glucosamine 1,4'-bisphosphate in the cytosol. Tetraacyldisaccharide 4'kinase (EC 2.7.1.130), no gene assigned.
- H2O + UDP-2,3-bis(3-hydroxytetradecanoyl)glucosamine → 2 H+ + 2,3-Bis(3-hydroxytetradecanoyl)-beta-D-glucosaminyl 1-phosphate + UMP in the cytosol. UDP-sugar hydrolase (EC 3.6.1.54), encoded by WP_009280735.1.
- KDO(2)-lipid IV(A) with laurate + Myristoyl-ACP (n-C14:0ACP) → Acyl carrier protein + KDO(2)-lipid (A) in the cytosol. Endotoxin Synthesis (myristoyl transferase) (EC 2.3.1.243), encoded by WP_009280570.1.
- ADP-L-glycero-D-manno-heptose + KDO(2)-lipid (A) → ADP + H+ + Heptosyl-kdo2-lipidA in the cytosol. Heptosyltransferase I (LPS core synthesis) (EC 2.4), encoded by WP_009280306.1 or WP_009283618.1.
- ADP-L-glycero-D-manno-heptose + Heptosyl-kdo2-lipidA → ADP + H+ + Heptosyl-heptosyl-kdo2-lipidA in the cytosol. Heptosyltransferase II (LPS core synthesis) (EC 2), encoded by WP_009280309.1.
- Heptosyl-heptosyl-kdo2-lipidA + UDPglucose → H+ + UDP + Glucosyl-heptosyl-heptosyl-kdo2-lipidA in the cytosol. Glucosyltransferase (LPS core synthesis) (glucosyl-(1->4Hep1)-heptosyl-(1->3)-heptosyl-(1->5)-kdo2-lipidA), encoded by WP_009281363.1.
- ADP-L-glycero-D-manno-heptose + Glucosyl-heptosyl-heptosyl-kdo2-lipidA → ADP + H+ + Heptosyl-glucosyl-heptosyl-heptosyl-kdo2-lipidA in the cytosol. Heptosyltransferase (LPS core synthesis) (heptosyl-(1->3Hep2)-glucosyl-(1->4Hep1)-heptosyl-(1->3)-heptosyl-(1->5)-kdo2-lipidA), no gene assigned.
- ATP [cytosol] + H2O [cytosol] + Heptosyl-glucosyl-heptosyl-heptosyl-kdo2-lipidA [cytosol] → ADP [cytosol] + H+ [cytosol] + Phosphate [cytosol] + Heptosyl-glucosyl-heptosyl-heptosyl-kdo2-lipidA [periplasm]. Geobacter metallireucens modelified lipid A transport via ABC system (periplasm), encoded by WP_009284575.1.
- Undecaprenyl phosphate-4-amino-4-deoxy-L-arabinose + Heptosyl-glucosyl-heptosyl-heptosyl-kdo2-lipidA → Undecaprenyl phosphate + 4-Amino-4-deoxy-L-arabinose modified core oligosaccharide lipid A (G. metallireducens, variant 1) in the periplasm. 4-amino-4-deoxy-L-arabinotransferase (LPS lipid A modification, periplasmic face of membrane)), encoded by WP_009280869.1.
- ATP [cytosol] + H2O [cytosol] + 4-Amino-4-deoxy-L-arabinose modified core oligosaccharide lipid A (G. metallireducens, variant 1) [periplasm] → ADP [cytosol] + H+ [cytosol] + Phosphate [cytosol] + 4-Amino-4-deoxy-L-arabinose modified core oligosaccharide lipid A (G. metallireducens, variant 1) [extracellular space]. G. metallireducens core lipid A transport via ABC system (periplasm to extracellular), no gene assigned.
- ATP + Heptosyl-heptosyl-kdo2-lipidA → ADP + H+ + Phospho-heptosyl-heptosyl-kdo2-lipidA in the cytosol. LPS heptose kinase I (LPS core synthesis), no gene assigned.
- ADP-L-glycero-D-manno-heptose + Phospho-heptosyl-heptosyl-kdo2-lipidA → ADP + H+ + Heptosyl-phospho-heptosyl-heptosyl-kdo2-lipidA in the cytosol. Heptosyltransferase III (LPS core synthesis), encoded by WP_009283618.1.
- ATP + Heptosyl-phospho-heptosyl-heptosyl-kdo2-lipidA → ADP + H+ + Phospho-heptosyl-phospho-heptosyl-heptosyl-kdo2-lipidA in the cytosol. LPS heptose kinase II (LPS core synthesis), no gene assigned.
- CMP-3-deoxy-D-manno-octulosonate + Phospho-heptosyl-phospho-heptosyl-heptosyl-kdo2-lipidA → CMP + H+ + Kdo-phospho-heptosyl-phospho-heptosyl-heptosyl-kdo2-lipidA in the cytosol. 3-deoxy-D-manno-octulosonic acid transferase III (LPS core biosynthesis), no gene assigned.
- DTDP-L-rhamnose + Kdo-phospho-heptosyl-phospho-heptosyl-heptosyl-kdo2-lipidA → DTDP + H+ + Inner core oligosaccharide lipid A (E coli) in the cytosol. Rhamnosyltransferase I (LPS core biosynthesis), no gene assigned.
- Inner core oligosaccharide lipid A (E coli) + UDPglucose → Glucosyl-inner core oligosaccharide lipid A + H+ + UDP in the cytosol. Glucosyltransferase I (LPS core synthesis), no gene assigned.
- Glucosyl-inner core oligosaccharide lipid A + UDPglucose → Galactosyl-glucosyl-inner core oligosaccharide lipid A + H+ + UDP in the cytosol. Galactosyltransferase I (LPS core synthesis), no gene assigned.
- Galactosyl-glucosyl-inner core oligosaccharide lipid A + UDPglucose → Glucosyl-galactosyl-glucosyl-inner core oligosaccharide lipid A + H+ + UDP in the cytosol. Glucosyltransferase II (LPS core synthesis), no gene assigned.
- Glucosyl-galactosyl-glucosyl-inner core oligosaccharide lipid A + UDPglucose → Glucosyl-glucosyl-galactosyl-glucosyl-inner core oligosaccharide lipid A + H+ + UDP in the cytosol. Glucosyltransferase III (LPS core synthesis), no gene assigned.
- ADP-L-glycero-D-manno-heptose + Glucosyl-glucosyl-galactosyl-glucosyl-inner core oligosaccharide lipid A → ADP + Core oligosaccharide lipid A + H+ in the cytosol. Heptosyltransferase IV (LPS core synthesis) (EC 2.4.1.56), no gene assigned.
- ATP [cytosol] + Core oligosaccharide lipid A [cytosol] + H2O [cytosol] → ADP [cytosol] + H+ [cytosol] + Phosphate [cytosol] + Core oligosaccharide lipid A [periplasm]. Core oligosaccharide lipid A transport via ABC system (periplasm), encoded by WP_040006644.1.
- Core oligosaccharide lipid A [periplasm] → Core oligosaccharide lipid A [extracellular space]. Core oligosaccharide lipid A transport via vector (periplasm to extracellular), no gene assigned.
- Core oligosaccharide lipid A + (O16 antigen)x4 undecaprenyl diphosphate → H+ + (O16 antigen)x4 core oligosaccharide lipid A + Undecaprenyl diphosphate in the periplasm. O16 anitgen (x4) ligase (periplasm), no gene assigned.
- (O16 antigen)x4 core oligosaccharide lipid A [periplasm] → (O16 antigen)x4 core oligosaccharide lipid A [extracellular space]. O16 antigen (x4) core oligosaccharide lipid A transport (periplasm to extracellular), no gene assigned.
- ATP [cytosol] + H2O [cytosol] + KDO(2)-lipid (A) [cytosol] → ADP [cytosol] + H+ [cytosol] + Phosphate [cytosol] + KDO(2)-lipid (A) [periplasm]. Lipid A transport via ABC system (periplasm), encoded by WP_009284575.1 or WP_040006644.1.
- KDO(2)-lipid (A) [periplasm] → KDO(2)-lipid (A) [extracellular space]. Lipid A transport via vector (periplasm to extracellular), no gene assigned.
- Cis-hexadec-9-enoyl-[acyl-carrier protein] (n-C16:1) + KDO(2)-lipid IV(A) → Acyl carrier protein + KDO(2)-lipid IV(A) with palmitoleoyl in the cytosol. Endotoxin Synthesis (palmitoleoyl ACP), no gene assigned.
- KDO(2)-lipid IV(A) with palmitoleoyl + Myristoyl-ACP (n-C14:0ACP) → Acyl carrier protein + Cold adapted KDO(2)-lipid (A) in the cytosol. Endotoxin Synthesis (myristoyl transferase), encoded by WP_009280570.1.
- ATP [cytosol] + H2O [cytosol] + Cold adapted KDO(2)-lipid (A) [cytosol] → ADP [cytosol] + H+ [cytosol] + Phosphate [cytosol] + Cold adapted KDO(2)-lipid (A) [periplasm]. Lipid (cold) A transport via ABC system (periplasm), encoded by WP_040006644.1.
- Cold adapted KDO(2)-lipid (A) [periplasm] → Cold adapted KDO(2)-lipid (A) [extracellular space]. Cold lipid A transport via vector (periplasm to extracellular), no gene assigned.
- Acetyl-CoA + Rhamanosyl-N-acetylglucosamyl-undecaprenyl diphosphate → O-acetyl-rhamanosyl-N-acetylglucosamyl-undecaprenyl diphosphate + CoA in the cytosol. Rhamanosyl-N-acetylglucosamyl-undecaprenyl diphosphate O-acetyltransferase (LPS O16 antigen biosynthesis), no gene assigned.
- O-acetyl-rhamanosyl-N-acetylglucosamyl-undecaprenyl diphosphate + UDPglucose → Glucosyl-O-acetyl-rhamanosyl-N-acetylglucosamyl-undecaprenyl diphosphate + H+ + UDP in the cytosol. Glucosyltransferase I (LPS O16 antigen biosynthesis), no gene assigned.
- Glucosyl-O-acetyl-rhamanosyl-N-acetylglucosamyl-undecaprenyl diphosphate + UDP-D-galacto-1,4-furanose → Galactofuranosyl-glucosyl-O-acetyl-rhamanosyl-N-acetylglucosamyl-undecaprenyl diphosphate + H+ + UDP in the cytosol. Galactofuranosyltransferase (LPS O16 antigen biosynthesis), no gene assigned.
- Galactofuranosyl-glucosyl-O-acetyl-rhamanosyl-N-acetylglucosamyl-undecaprenyl diphosphate + UDPglucose → H+ + O16 antigen undecaprenyl diphosphate + UDP in the cytosol. Glucosyltransferase II (LPS O16 antigen biosynthesis), no gene assigned.
- O16 antigen undecaprenyl diphosphate [cytosol] → O16 antigen undecaprenyl diphosphate [periplasm]. O16 antigen (flippase, cytoplasm to periplasm), encoded by WP_009285533.1.
- 2 O16 antigen undecaprenyl diphosphate → H+ + (O16 antigen)x2 undecaprenyl diphosphate + Undecaprenyl diphosphate in the periplasm. O16 antigen polymerase (periplasm), no gene assigned.
- (O16 antigen)x2 undecaprenyl diphosphate + O16 antigen undecaprenyl diphosphate → H+ + (O16 antigen)x3 undecaprenyl diphosphate + Undecaprenyl diphosphate in the periplasm. O16 antigen polymerase (periplasm), no gene assigned.
- (O16 antigen)x3 undecaprenyl diphosphate + O16 antigen undecaprenyl diphosphate → H+ + (O16 antigen)x4 undecaprenyl diphosphate + Undecaprenyl diphosphate in the periplasm. O16 antigen polymerase (periplasm), no gene assigned.
- Sedoheptulose 7-phosphate → D-Glycero-D-manno-heptose 7-phosphate in the cytosol. Sedoheptulose 7-phosphate isomerase (EC 5.3.1.28), encoded by WP_009281391.1 or WP_009284666.1.
- ATP + D-Glycero-D-manno-heptose 7-phosphate → ADP + D-Glycero-D-manno-heptose 1,7-bisphosphate + H+ in the cytosol. D-glycero-D-manno-heptose 7-phosphate kinase, encoded by WP_009284590.1.
- D-Glycero-D-manno-heptose 1,7-bisphosphate + H2O → D-Glycero-D-manno-heptose 1-phosphate + Phosphate in the cytosol. D-glycero-D-manno-heptose 1,7-bisphosphate phosphatase, encoded by WP_009285160.1 or WP_085950540.1.
- ATP + D-Glycero-D-manno-heptose 1-phosphate + H+ → ADP-D-glycero-D-manno-heptose + Diphosphate in the cytosol. D-glycero-D-manno-hepose 1-phosphate adenyltransferase (EC 2.7.7.70), encoded by WP_009284590.1.
- ADP-D-glycero-D-manno-heptose → ADP-L-glycero-D-manno-heptose in the cytosol. ADP-D-glycero-D-manno-heptose epimerase (EC 5.1.3.20), encoded by WP_009283748.1.
- NAD+ + UDP-N-acetyl-D-glucosamine ⇌ H+ + NADH + UDP-2-acetamido-2-deoxy-alpha-D-ribo-hexopyranos-3-ulose in the cytosol. UDP-N-acetylglucosamine 3-dehydrogenase, NAD-dependent, encoded by WP_009283185.1.
- L-Glutamate + UDP-2-acetamido-2-deoxy-alpha-D-ribo-hexopyranos-3-ulose ⇌ 2-Oxoglutarate + UDP-2-N-acetylglucose-2,3-diamine in the cytosol. UDP-2-acetamido-2-deoxy-alpha-D-ribo-hexopyranos-3-ulose 3-aminotransferase, encoded by WP_009279862.1.
- L-Glutamate + UDP-4-keto-pyranose ⇌ 2-Oxoglutarate + Uridine 5''-diphospho-{beta}-4-deoxy-4-amino-L-arabinose in the cytosol. UDP-4''-ketopentose:UDP-4-amino-4-deoxy-L-arabinose aminotransferase (EC 2.6.1.87), encoded by WP_009284421.1.
- NAD+ + UDP-D-glucuronate → CO2 + NADH + UDP-4-keto-pyranose in the cytosol. UDP-glucuronate C-4'' decarboxylase (EC 1.1.1.305), no gene assigned.
- Undecaprenyl phosphate-4-amino-4-deoxy-L-arabinose [cytosol] → Undecaprenyl phosphate-4-amino-4-deoxy-L-arabinose [periplasm]. Transport (cytoplasm to periplasm), no gene assigned.